1-deoxy-D-xylulose 5-phosphate biosynthesis in Actinopolyspora lacussalsi subsp. righensis

Class: Metabolic intermediate biosynthesis. Proteins placed by automatic annotation (unreviewed entries).

Sub-pathway: 1-deoxy-D-xylulose 5-phosphate from D-glyceraldehyde 3-phosphate and pyruvate
Step 1 of 1: 1-deoxy-D-xylulose-5-phosphate synthase (EC 2.2.1.7). Genes: dxs (SAMN04487904_10879, A0A1I7ATW1), dxs (SAMN04487904_1092, A0A1I7B1A3)
  D-glyceraldehyde 3-phosphate + pyruvate + H(+) = 1-deoxy-D-xylulose 5-phosphate + CO2 [RHEA:12605]
